A KEGG organism pathway
Organism: Polynucleobacter necessarius (Prokaryotes > Bacteria > Betaproteobacteria > Polynucleobacter)
Derived from the reference map by orthology, which does not show that the pathway is active here.
Only part of this genome's gene assignments is listed here.

[Reaction sequence 1 (genes listed for only part of it)]
1) S,S-Dimethyl-beta-propiothetin => 3-(Methylthio)propanoate. Reaction R10333.
2) 3-(Methylthio)propanoate => 3-(Methylthio)propanoyl-CoA. ATP + 3-(Methylthio)propanoate + CoA <=> AMP + Diphosphate + 3-(Methylthio)propanoyl-CoA (R10820, EC 6.2.1.44). Catalysed by 3-(methylthio)propionyl---CoA ligase: Pnec_1291.
3) 3-(Methylthio)propanoyl-CoA => 3-(Methylthio)acryloyl-CoA. 3-(Methylthio)propanoyl-CoA + Acceptor <=> 3-(Methylthio)acryloyl-CoA + Reduced acceptor (R11130, EC 1.3.99.41). Catalysed by 3-(methylsulfanyl)propanoyl-CoA dehydrogenase: Pnec_0962, Pnec_1288.
4) 3-(Methylthio)acryloyl-CoA => Methanethiol + Acetaldehyde. Reaction R10936.

[Further reactions]
  Sulfate <=> Adenylyl sulfate. ATP + Sulfate <=> Diphosphate + Adenylyl sulfate (R00529, EC 2.7.7.4). Catalysed by sulfate adenylyltransferase subunit 2: Pnec_0476.
  3'-Phosphoadenylyl sulfate => Sulfite. Thioredoxin + 3'-Phosphoadenylyl sulfate <=> Thioredoxin disulfide + Sulfite + Adenosine 3',5'-bisphosphate (R02021, EC 1.8.4.8). Catalysed by phosphoadenosine phosphosulfate reductase: Pnec_0477.
  O-Acetyl-L-serine + Hydrogen sulfide => L-Cysteine. O-Acetyl-L-serine + Hydrogen sulfide <=> L-Cysteine + Acetate (R00897, EC 2.5.1.47). Catalysed by cysteine synthase: Pnec_0484.
  Thiosulfate => Sulfate. Thiosulfate + 5 H2O + 8 Ferricytochrome c <=> 2 Sulfate + 8 Ferrocytochrome c + 10 H+ (R10151). Catalysed by L-cysteine S-thiosulfotransferase: Pnec_1034; L-cysteine S-thiosulfotransferase: Pnec_1033; S-sulfosulfanyl-L-cysteine sulfohydrolase: Pnec_1032; sulfur-oxidizing protein SoxY: Pnec_1036; sulfur-oxidizing protein SoxZ: Pnec_1035.
  O-Succinyl-L-homoserine + Hydrogen sulfide => Succinate + L-Homocysteine. O-Succinyl-L-homoserine + Hydrogen sulfide <=> L-Homocysteine + Succinate (R01288, EC 2.5.1.-). Catalysed by O-succinylhomoserine sulfhydrylase: Pnec_1042.
  Thiosulfate => Sulfite. Thiosulfate + Cyanide ion <=> Sulfite + Thiocyanate (R01931, EC 2.8.1.1). Catalysed by thiosulfate/3-mercaptopyruvate sulfurtransferase: Pnec_1426.
  L-Homoserine => O-Succinyl-L-homoserine. Succinyl-CoA + L-Homoserine <=> CoA + O-Succinyl-L-homoserine (R01777, EC 2.3.1.46). Catalysed by homoserine O-acetyltransferase/O-succinyltransferase: Pnec_1728.

Name of this pathway: Sulfur metabolism - Polynucleobacter necessarius
KEGG pathway pne00920
Class: Metabolism > Energy metabolism

[Modules complete in this genome]
  Sulfur oxidation, SOX system, thiosulfate => sulfate (M00595)
